One subsystem of EMBL GEMs Acinetobacter indicus CIP 110367, a genome-scale metabolic model of Acinetobacter indicus CIP 110367: 6 reactions and 8 genes.
The model file names no subsystems; reactions are grouped by the subsystem or pathway that their identifiers have in BiGG, VMH, KEGG or MetaCyc, so a group may be only a fragment of its pathway.

1. Glutaminase, EC 6.3.5.5
   L-Glutamine + H2O => L-Glutamate + Ammonium  (periplasm)
   Genes: WP_016659588.1

2. Glutamine synthetase, EC 6.3.1.2
   ATP + L-Glutamate + Ammonium => ADP + L-Glutamine + H+ + Phosphate  (cytosol)
   Genes: WP_005176482.1 or WP_035363638.1

3. Glutaminase, EC 6.3.5.5
   L-Glutamine + H2O => L-Glutamate + Ammonium  (cytosol)
   Genes: WP_016659306.1 or WP_016659500.1

4. Glutamate dehydrogenase  NAD, EC 1.4.1.4
   L-Glutamate + H2O + NAD+ => 2-Oxoglutarate + H+ + NADH + Ammonium  (cytosol)
   Genes: WP_016659259.1

5. Glutamate dehydrogenase (NADP), EC 1.4.1.4
   L-Glutamate + H2O + NADP+ <=> 2-Oxoglutarate + H+ + NADPH + Ammonium  (cytosol)
   Genes: WP_016659259.1

6. Glutamate synthase (NADPH), EC 1.4.1.13
   2-Oxoglutarate + L-Glutamine + H+ + NADPH => 2 L-Glutamate + NADP+  (cytosol)
   Genes: WP_016658453.1 and WP_035363382.1

Subsystem: Glutamate metabolism